MapMan bin: Cell cycle organisation > DNA replication > initiation > replicated DNA checkpoint protein (TopBP1)
Species: Punica granatum
Database: MapMan bin assignment (PLAZA 5.0)
Identifier: 13.2.2.4
Parent bin: Cell cycle organisation > DNA replication > initiation

Genes assigned to this bin (1):
- PGR044G2031
